Lipid IV(A) biosynthesis in Halomonas aestuarii

Class: Glycolipid biosynthesis. Proteins placed by automatic annotation (unreviewed entries).

Sub-pathway: lipid IV(A) from (3R)-3-hydroxytetradecanoyl-[acyl-carrier-protein] and UDP-N-acetyl-alpha-D-glucosamine
Step 1 of 6: acyl-[acyl-carrier-protein]--UDP-N-acetylglucosamine O-acyltransferase (EC 2.3.1.129). Genes: lpxA (BOX17_10000, A0A1J0VGU7)
  a (3R)-hydroxyacyl-[ACP] + UDP-N-acetyl-alpha-D-glucosamine = a UDP-3-O-[(3R)-3-hydroxyacyl]-N-acetyl-alpha-D-glucosamine + holo-[ACP] [RHEA:67812]
Step 2 of 6: UDP-3-O-acyl-N-acetylglucosamine deacetylase (EC 3.5.1.108). Genes: lpxC (BOX17_01690, A0A1J0VCL6)
  a UDP-3-O-[(3R)-3-hydroxyacyl]-N-acetyl-alpha-D-glucosamine + H2O = a UDP-3-O-[(3R)-3-hydroxyacyl]-alpha-D-glucosamine + acetate [RHEA:67816]
Step 4 of 6: UDP-2,3-diacylglucosamine diphosphatase (EC 3.6.1.54). Genes: lpxH (BOX17_15005, A0A1J0VJF1)
  UDP-2-N,3-O-bis[(3R)-3-hydroxytetradecanoyl]-alpha-D-glucosamine + H2O = 2-N,3-O-bis[(3R)-3-hydroxytetradecanoyl]-alpha-D-glucosaminyl 1-phosphate + UMP + 2 H(+) [RHEA:25213]
Step 6 of 6: tetraacyldisaccharide 4'-kinase (EC 2.7.1.130). Genes: lpxK (BOX17_01615, A0A1J0VCQ1)
  a lipid A disaccharide + ATP = a lipid IVA + ADP + H(+) [RHEA:67840]
